MapMan bin: Protein biosynthesis > ribosome biogenesis > small ribosomal subunit (SSU)
Species: Vaccinium macrocarpon
Database: MapMan bin assignment (PLAZA 5.0)
Identifier: 17.1.3
Parent bin: Protein biosynthesis > ribosome biogenesis
Child terms with annotated genes: Protein biosynthesis > ribosome biogenesis > small ribosomal subunit (SSU) > SSU proteome (74); Protein biosynthesis > ribosome biogenesis > small ribosomal subunit (SSU) > SSU processome (31)

Protein biosynthesis > ribosome biogenesis > small ribosomal subunit (SSU) > SSU proteome (74):
vmacro01241, vmacro01243, vmacro02089, vmacro02585, vmacro02586, vmacro02588, vmacro02801, vmacro02884, vmacro03107, vmacro03820, vmacro04720, vmacro05552, vmacro05653, vmacro05705, vmacro06601, vmacro06773, vmacro06775, vmacro06776, vmacro07131, vmacro07155, vmacro07317, vmacro07318, vmacro08147, vmacro08361, vmacro08410,
vmacro08699, vmacro09082, vmacro09130, vmacro09676, vmacro09891, vmacro10824, vmacro10825, vmacro11207, vmacro11325, vmacro12560, vmacro13242, vmacro13409, vmacro13859, vmacro13860, vmacro14508, vmacro14636, vmacro14914, vmacro14994, vmacro15364, vmacro15407, vmacro16069, vmacro16560, vmacro17182, vmacro17478, vmacro17593,
vmacro17594, vmacro17595, vmacro17792, vmacro18075, vmacro18396, vmacro18820, vmacro19046, vmacro19397, vmacro19551, vmacro19748, vmacro20059, vmacro20315, vmacro20442, vmacro20885, vmacro20903, vmacro21002, vmacro21017, vmacro21244, vmacro21298, vmacro22087, vmacro22359, vmacro22537, vmacro22849, vmacro23529

Protein biosynthesis > ribosome biogenesis > small ribosomal subunit (SSU) > SSU processome (31):
- vmacro03440
- vmacro14463
- vmacro18124
- vmacro06834
- vmacro00734
- vmacro10597
- vmacro16622
- vmacro20035
- vmacro02516
- vmacro09128
- vmacro22127
- vmacro07599
- vmacro16900
- vmacro11627
- vmacro02340
- vmacro15153
- vmacro07322
- vmacro13695
- vmacro13733
- vmacro15795
- vmacro15553
- vmacro18090
- vmacro11696
- vmacro10596
- vmacro14869
- vmacro21700
- vmacro18956
- vmacro06528
- vmacro04570
- vmacro03396
- vmacro12361
